UMP biosynthesis via de novo pathway in Zygosaccharomyces bailii CLIB 213

Class: Pyrimidine metabolism. Proteins placed by automatic annotation (unreviewed entries).

Sub-pathway: (S)-dihydroorotate from bicarbonate
Step 2 of 3: aspartate carbamoyltransferase (EC 2.1.3.2); carbamoyl-phosphate synthase (glutamine-hydrolyzing) (EC 6.3.5.5); carbamoyl-phosphate synthase (ammonia) (EC 6.3.4.16); glutaminase (EC 3.5.1.2). Genes: BN860_05600g (A0A8J2X4P7)
  carbamoyl phosphate + L-aspartate = N-carbamoyl-L-aspartate + phosphate + H(+) [RHEA:20013]
  hydrogencarbonate + L-glutamine + 2 ATP + H2O = carbamoyl phosphate + L-glutamate + 2 ADP + phosphate + 2 H(+) [RHEA:18633]
  hydrogencarbonate + NH4(+) + 2 ATP = carbamoyl phosphate + 2 ADP + phosphate + 2 H(+) [RHEA:18029]
  L-glutamine + H2O = L-glutamate + NH4(+) [RHEA:15889]

Sub-pathway: orotate from (S)-dihydroorotate (quinone route)
Step 1 of 1: dihydroorotate dehydrogenase (quinone) (EC 1.3.5.2). Genes: BN860_02476g (A0A8J2T5E6)
  (S)-dihydroorotate + a quinone = orotate + a quinol [RHEA:30187]

Sub-pathway: UMP from orotate
Step 2 of 2: orotidine-5'-phosphate decarboxylase (EC 4.1.1.23). Genes: BN860_03488g (A0A8J2T8P6)
  orotidine 5'-phosphate + H(+) = UMP + CO2 [RHEA:11596]

Not placed at a step:
Member: dihydroorotate oxidase (fumarate) (EC 1.3.98.1). Genes: BN860_00408g (A0A8J2SZA8)
  (S)-dihydroorotate + fumarate = orotate + succinate [RHEA:30059]
Other members. Genes: BN860_07118g (A0A8J2T7I1), BN860_02608g (A0A8J2TAI3)
